Pentose and glucuronate interconversions in Bartonella quintana RM 11
Subsystem of AGORA2 Bartonella quintana RM 11, a genome-scale metabolic model of Bartonella quintana RM 11, version 2.01. It holds 4 reactions and 6 genes.

1. arabinose-5-phosphate isomerase, EC 5.3.1.13
   D-ribulose 5-phosphate(2-) <=> D-Arabinose 5-phosphate  (cytosol)
   Genes: RM11_RS00810
   MetaNetX MNXR300

2. D-Galactono-1,4-lactone hydroxyacylhydrolase
   gamma-D-Galactonolactone + H2O <=> D-Galactonate + H+  (cytosol)
   Genes: WP_014923840.1

3. L-ribulose-5-phosphate 3-epimerase, EC 5.1.3.22, 5.-.-.-
   L-Ribulose 5-phosphate <=> L-Xylulose 5-phosphate  (cytosol)
   Genes: 1225179.3.905_38.peg or 1225179.3.906_38.peg
   MetaNetX MNXR5347

4. xylose isomerase, EC 5.3.1.5
   aldehydo-D-xylose <=> D-xylulose  (cytosol)
   Genes: WP_014923668.1 or RM11_RS00640
   MetaNetX MNXR93714